Organism: Acinetobacter tjernbergiae DSM 14971 = CIP 107465. Proteins placed by automatic annotation (unreviewed entries).

Sub-pathway: isopentenyl diphosphate from 1-deoxy-D-xylulose 5-phosphate
Step 1 of 6: 1-deoxy-D-xylulose-5-phosphate reductoisomerase (EC 1.1.1.267). Genes: dxr (F990_01154, V2UNT5)
  2-C-methyl-D-erythritol 4-phosphate + NADP(+) = 1-deoxy-D-xylulose 5-phosphate + NADPH + H(+) [RHEA:13717]
Step 2 of 6: 2-C-methyl-D-erythritol 4-phosphate cytidylyltransferase (EC 2.7.7.60). Genes: ispD (F990_01479, V2V1A4)
  2-C-methyl-D-erythritol 4-phosphate + CTP + H(+) = 4-CDP-2-C-methyl-D-erythritol + diphosphate [RHEA:13429]
Step 3 of 6: 4-(cytidine 5'-diphospho)-2-C-methyl-D-erythritol kinase (EC 2.7.1.148). Genes: ispE (F990_03509, V2UTW5)
  4-CDP-2-C-methyl-D-erythritol + ATP = 4-CDP-2-C-methyl-D-erythritol 2-phosphate + ADP + H(+) [RHEA:18437]
Step 4 of 6: 2-C-methyl-D-erythritol 2,4-cyclodiphosphate synthase (EC 4.6.1.12). Genes: ispF (F990_01394, V2V142)
  4-CDP-2-C-methyl-D-erythritol 2-phosphate = 2-C-methyl-D-erythritol 2,4-cyclic diphosphate + CMP [RHEA:23864]
Step 5 of 6: (E)-4-hydroxy-3-methylbut-2-enyl-diphosphate synthase (flavodoxin) (EC 1.17.7.3). Genes: ispG (F990_00776, V2V714)
  (2E)-4-hydroxy-3-methylbut-2-enyl diphosphate + oxidized [flavodoxin] + H2O + 2 H(+) = 2-C-methyl-D-erythritol 2,4-cyclic diphosphate + reduced [flavodoxin] [RHEA:43604]
Step 6 of 6: 4-hydroxy-3-methylbut-2-enyl diphosphate reductase (EC 1.17.7.4). Genes: ispH (F990_02750, V2V0J7)
  isopentenyl diphosphate + 2 oxidized [2Fe-2S]-[ferredoxin] + H2O = (2E)-4-hydroxy-3-methylbut-2-enyl diphosphate + 2 reduced [2Fe-2S]-[ferredoxin] + 2 H(+) [RHEA:24488]
  dimethylallyl diphosphate + 2 oxidized [2Fe-2S]-[ferredoxin] + H2O = (2E)-4-hydroxy-3-methylbut-2-enyl diphosphate + 2 reduced [2Fe-2S]-[ferredoxin] + 2 H(+) [RHEA:24825]

Pathway: isopentenyl diphosphate biosynthesis via DXP pathway (isoprenoid biosynthesis) in Acinetobacter tjernbergiae DSM 14971 = CIP 107465.
